Glyoxylate and dicarboxylate metabolism - Odoribacter splanchnicus
KEGG pathway osp00630
Organism: Odoribacter splanchnicus (Prokaryotes > Bacteria > Bacteroidota > Odoribacter)
The steps and any description are KEGG's general ones. This genome's genes are matched to them by orthology.
Class: Metabolism > Carbohydrate metabolism

Propanoyl-CoA metabolism, propanoyl-CoA => succinyl-CoA (module M00741, partly present)
Step 1: Propanoyl-CoA => (S)-Methylmalonyl-CoA. Reaction R01859. No gene is listed for this step.
Step 2: (S)-Methylmalonyl-CoA => (R)-Methylmalonyl-CoA. (R)-Methylmalonyl-CoA <=> (S)-Methylmalonyl-CoA (R02765, EC 5.1.99.1). Catalysed by methylmalonyl-CoA/ethylmalonyl-CoA epimerase: Odosp_1048.
Step 3: (R)-Methylmalonyl-CoA <=> Succinyl-CoA (R00833, EC 5.4.99.2). Catalysed by methylmalonyl-CoA mutase: Odosp_1536, Odosp_1537.

Further reactions
(2S)-Ethylmalonyl-CoA <=> (2R)-Ethylmalonyl-CoA (R09979, EC 5.1.99.1). Catalysed by methylmalonyl-CoA/ethylmalonyl-CoA epimerase: Odosp_1048.
2-Phosphoglycolate => Glycolate. 2-Phosphoglycolate + H2O <=> Glycolate + Orthophosphate (R01334, EC 3.1.3.18). Catalysed by phosphoglycolate phosphatase: Odosp_1460, Odosp_3265.
Glycine => L-Serine. 5,10-Methylenetetrahydrofolate + Glycine + H2O <=> Tetrahydrofolate + L-Serine (R00945, EC 2.1.2.1). Catalysed by glycine hydroxymethyltransferase: Odosp_1619.
Glycine => Ammonia. Glycine + Tetrahydrofolate + NAD+ <=> 5,10-Methylenetetrahydrofolate + Ammonia + CO2 + NADH + H+ (R01221, EC 1.4.1.27). Catalysed by glycine cleavage system P protein (glycine dehydrogenase): Odosp_1928; dihydrolipoyl dehydrogenase: Odosp_2171; glycine cleavage system T protein (aminomethyltransferase): Odosp_1791; glycine cleavage system H protein: Odosp_1840.
(S)-Malate <=> Oxaloacetate. (S)-Malate + NAD+ <=> Oxaloacetate + NADH + H+ (R00342, EC 1.1.1.37). Catalysed by malate dehydrogenase: Odosp_3284.
L-Glutamate => L-Glutamine. ATP + L-Glutamate + Ammonia <=> ADP + Orthophosphate + L-Glutamine (R00253, EC 6.3.1.2). Catalysed by glutamine synthetase: Odosp_1211, Odosp_2805, Odosp_3141.
D-Glycerate => 2-Phospho-D-glycerate. D-Glycerate + ATP <=> 2-Phospho-D-glycerate + ADP (R08572, EC 2.7.1.165). Catalysed by glycerate 2-kinase: Odosp_0468.

Modules complete in this genome
Glycine cleavage system (M00621)
